One subsystem of Path2Models BMID000000140610, a genome-scale metabolic model of Schizophyllum commune (strain H4-8 / FGSC 9210): 6 reactions and 2 genes.
The model assigns no subsystems; reactions are grouped by the KEGG pathway of their KEGG reaction, so a group may be only a fragment of its pathway. Arrows are two-way because the pipeline did not curate directions.

1. R07896, EC 1.3.3.6
   FADH2 + OPC4-trans-2-enoyl-CoA ⇌ OPC4-CoA + FAD  (intracellular)
   Genes: SCHCODRAFT_02639639

2. R07895, EC 2.3.1.16
   CoA + OPC6-3-ketoacyl-CoA ⇌ acetyl-CoA(4-) + OPC4-CoA  (intracellular)
   Genes: SCHCODRAFT_02617245

3. R07899, EC 2.3.1.16
   CoA + OPC4-3-ketoacyl-CoA ⇌ acetyl-CoA(4-) + jasmonoyl-CoA  (intracellular)
   Genes: SCHCODRAFT_02617245

4. R07891, EC 2.3.1.16
   CoA + OPC8-3-ketoacyl-CoA ⇌ acetyl-CoA(4-) + OPC6-CoA  (intracellular)
   Genes: SCHCODRAFT_02617245

5. R07892, EC 1.3.3.6
   FADH2 + OPC6-trans-2-enoyl-CoA ⇌ OPC6-CoA + FAD  (intracellular)
   Genes: SCHCODRAFT_02639639

6. R07888, EC 1.3.3.6
   FADH2 + OPC8-trans-2-enoyl-CoA ⇌ OPC8-CoA + FAD  (intracellular)
   Genes: SCHCODRAFT_02639639

Subsystem: alpha-Linolenic acid metabolism